# Cell cycle organisation > organelle division > plastid division > peptidoglycan system > UDP-N-acetylmuramic acid pentapeptide formation

Organism: Salvia bowleyana
Source: MapMan bin assignment (PLAZA 5.0)

Cell cycle organisation > organelle division > plastid division > peptidoglycan system > UDP-N-acetylmuramic acid pentapeptide formation > enzyme MurE (1):
- SalBow1G4020

Cell cycle organisation > organelle division > plastid division > peptidoglycan system > UDP-N-acetylmuramic acid pentapeptide formation > enzyme MurF (1):
SalBow2G1914

Cell cycle organisation > organelle division > plastid division > peptidoglycan system > UDP-N-acetylmuramic acid pentapeptide formation > D-alanine:D-alanine ligase (DDL) (1):
- SalBow5G4224

Identifier: 13.6.1.8.2
Parent bin: Cell cycle organisation > organelle division > plastid division > peptidoglycan system
Child terms with annotated genes: Cell cycle organisation > organelle division > plastid division > peptidoglycan system > UDP-N-acetylmuramic acid pentapeptide formation > enzyme MurE (1); Cell cycle organisation > organelle division > plastid division > peptidoglycan system > UDP-N-acetylmuramic acid pentapeptide formation > enzyme MurF (1); Cell cycle organisation > organelle division > plastid division > peptidoglycan system > UDP-N-acetylmuramic acid pentapeptide formation > D-alanine:D-alanine ligase (DDL) (1)
